Coenzyme metabolism > tetrapyrrole biosynthesis > 5-aminolevulinic acid formation > glutamyl-tRNA reductase activity > regulatory factor (FLU)
Zea mays, MapMan bin assignment (MapMan store resource 537)

Identifier: 7.12.1.2.2
Parent bin: Coenzyme metabolism > tetrapyrrole biosynthesis > 5-aminolevulinic acid formation > glutamyl-tRNA reductase activity

Genes assigned to this bin (2):
- LOC100193191 (uncharacterized LOC100193191)
- LOC100280701 (FLU)
